# Virion - Lassa virus and SFTS virus - Labrus mixtus (cuckoo wrasse)
KEGG pathway lmix03273
Organism: Labrus mixtus (cuckoo wrasse) (Eukaryotes > Animals > Fishes > other Teleostei)
The steps and any description are KEGG's general ones. This genome's genes are matched to them by orthology.
Class: Genetic Information Processing > Information processing in viruses

Genes
* 132978928: transferrin receptor protein 1-like [K06503]
* tfr1b (132994081): (RefSeq) transferrin receptor 1b [K06503]
* lamp1a (132972817): (RefSeq) lysosome-associated membrane glycoprotein 1a [K06528]
* lamp2 (132982158): (RefSeq) lysosome-associated membrane glycoprotein 2 isoform X1 [K06528]
* lamp1b (132986763): (RefSeq) lysosome-associated membrane glycoprotein 1b [K06528]
* 132953907: myosin-11-like isoform X1 [K10352]
* 132954714: myosin-10 isoform X1 [K10352]
* 132955017: myosin-10-like [K10352]
* myh11a (132984497): (RefSeq) myosin-11a isoform X1 [K10352]
* 132992756: myosin-9-like [K10352]
* 132995660: myosin-9-like isoform X1 [K10352]
* pcdh7b (132958624): protocadherin delta 1 [K16498]
* pcdh20 (132972585): protocadherin delta 1 [K16498]
* 132972603: protocadherin delta 1 [K16498]
* pcdh20l (132981717): protocadherin delta 1 [K16498]
* pcdh11 (132981872): protocadherin delta 1 [K16498]
* pcdh1b (132982226): protocadherin delta 1 [K16498]
* pcdh1a (132988297): protocadherin delta 1 [K16498]
* pcdh7a (132994749): protocadherin delta 1 [K16498]
